(R)-pantothenate biosynthesis in Skermanella aerolata

Class: Cofactor biosynthesis. Proteins placed by automatic annotation (unreviewed entries).

Sub-pathway: (R)-pantoate from 3-methyl-2-oxobutanoate
Step 1 of 2: 3-methyl-2-oxobutanoate hydroxymethyltransferase (EC 2.1.2.11). Genes: panB (SAE02_16920, A0A512DM39)
  (6R)-5,10-methylene-5,6,7,8-tetrahydrofolate + 3-methyl-2-oxobutanoate + H2O = 2-dehydropantoate + (6S)-5,6,7,8-tetrahydrofolate [RHEA:11824]
Step 2 of 2: 2-dehydropantoate 2-reductase (EC 1.1.1.169). Genes: SAE02_22050 (A0A512DNL3), SAE02_49380 (A0A512DX77), SAE02_62740 (A0A512E064)
  (R)-pantoate + NADP(+) = 2-dehydropantoate + NADPH + H(+) [RHEA:16233]

Sub-pathway: (R)-pantothenate from (R)-pantoate and beta-alanine
Step 1 of 1: pantoate--beta-alanine ligase (AMP-forming) (EC 6.3.2.1). Genes: panC (SAE02_16910, A0A512DM48)
  (R)-pantoate + beta-alanine + ATP = (R)-pantothenate + AMP + diphosphate + H(+) [RHEA:10912]
